AMP biosynthesis via de novo pathway in Erwinia tracheiphila

Class: Purine metabolism. Proteins placed by automatic annotation (unreviewed entries).

Sub-pathway: AMP from IMP
Step 1 of 2: adenylosuccinate synthase (EC 6.3.4.4). Genes: purA (SY86_20605, A0A0M2KJS5)
  IMP + L-aspartate + GTP = N(6)-(1,2-dicarboxyethyl)-AMP + GDP + phosphate + 2 H(+) [RHEA:15753]
Step 2 of 2: adenylosuccinate lyase (EC 4.3.2.2). Genes: SY86_09585 (A0A0M2KF96)
  (2S)-2-[5-amino-1-(5-phospho-beta-D-ribosyl)imidazole-4-carboxamido]succinate = 5-amino-1-(5-phospho-beta-D-ribosyl)imidazole-4-carboxamide + fumarate [RHEA:23920]
  N(6)-(1,2-dicarboxyethyl)-AMP = fumarate + AMP [RHEA:16853]
